# Solute transport > carrier-mediated transport > ZIP family > metal cation transporter (ZTP)

Organism: Manihot esculenta
Source: MapMan bin assignment (MapMan store resource 540)

Genes assigned to this bin (1):
- LOC110617616 (zinc transporter ZTP29)

Identifier: 24.2.11.4
Parent bin: Solute transport > carrier-mediated transport > ZIP family
